Pathway: Mycolic acid biosynthesis - Yersinia pseudotuberculosis IP 31758 (serotype O:1b)
KEGG pathway ypi00074
Organism: Yersinia pseudotuberculosis IP 31758 (serotype O:1b) (Prokaryotes > Bacteria > Enterobacteria > Yersinia)
Derived from the reference map by orthology, which does not show that the pathway is active here.
Class: Metabolism > Lipid metabolism

[Reactions]
Malonyl-CoA + Acyl-carrier protein => Malonyl-[acyl-carrier protein]. Malonyl-CoA + Acyl-carrier protein <=> CoA + Malonyl-[acyl-carrier protein] (R01626, EC 2.3.1.39). Catalysed by [acyl-carrier-protein] S-malonyltransferase: fabD (YpsIP31758_1577), YpsIP31758_2512.
Apo-[acyl-carrier protein] => Acyl-carrier protein. CoA + Apo-[acyl-carrier protein] <=> Adenosine 3',5'-bisphosphate + Acyl-carrier protein (R01625, EC 2.7.8.7). Catalysed by holo-[acyl-carrier protein] synthase: acpS (YpsIP31758_1140); enterobactin synthetase component D / holo-[acyl-carrier protein] synthase: YpsIP31758_2398.

[Other genes on the map]
acpP (YpsIP31758_1579): acyl carrier protein [K02078]
